Organism: Thalassotalea litorea. Proteins placed by automatic annotation (unreviewed entries).

Sub-pathway: 7,8-diaminononanoate from 8-amino-7-oxononanoate (SAM route)
Step 1 of 1: adenosylmethionine--8-amino-7-oxononanoate transaminase (EC 2.6.1.62). Genes: bioA (FE810_05500, A0A5R9IKX5)
  (8S)-8-amino-7-oxononanoate + S-adenosyl-L-methionine = S-adenosyl-4-methylsulfanyl-2-oxobutanoate + (7R,8S)-7,8-diammoniononanoate [RHEA:16861]

Sub-pathway: biotin from 7,8-diaminononanoate
Step 1 of 2: dethiobiotin synthase (EC 6.3.3.3). Genes: bioD (FE810_05520, A0A5R9INM4)
  (7R,8S)-7,8-diammoniononanoate + CO2 + ATP = (4R,5S)-dethiobiotin + ADP + phosphate + 3 H(+) [RHEA:15805]
Step 2 of 2: biotin synthase (EC 2.8.1.6). Genes: bioB (FE810_05505, A0A5R9ISK2)
  (4R,5S)-dethiobiotin + (sulfur carrier)-SH + 2 reduced [2Fe-2S]-[ferredoxin] + 2 S-adenosyl-L-methionine = (sulfur carrier)-H + biotin + 2 5'-deoxyadenosine + 2 L-methionine + 2 oxidized [2Fe-2S]-[ferredoxin] [RHEA:22060]

Not placed at a step:
Member: malonyl-[acyl-carrier protein] O-methyltransferase (EC 2.1.1.197). Genes: bioC (FE810_05515, A0A5R9IW79)
  malonyl-[ACP] + S-adenosyl-L-methionine = malonyl-[ACP] methyl ester + S-adenosyl-L-homocysteine [RHEA:17105]
Member: pimeloyl-[acyl-carrier protein] methyl ester esterase (EC 3.1.1.85). Genes: bioH (FE810_08450, A0A5R9IID8)
  6-carboxyhexanoyl-[ACP] methyl ester + H2O = 6-carboxyhexanoyl-[ACP] + methanol + H(+) [RHEA:42700]

Pathway: biotin biosynthesis (cofactor biosynthesis) in Thalassotalea litorea.
